Regulon: LOC107432618 targets
Species: Ziziphus jujuba
Database: PlantRegMap
Method: promoter motif matches that lie in conserved elements or pass the FunTFBS conservation filter

Targets with a functional binding site (FunTFBS) (47):
LOC107403495 LOC107403991 LOC107407061 LOC107411193 LOC107412603 LOC107413024 LOC107413546 LOC107413664 LOC107413679 LOC107414154 LOC107418301 LOC107419263 LOC107419274 LOC107419992 LOC107420418 LOC107420918 LOC107421097 LOC107422794 LOC107423055 LOC107423113 LOC107423167 LOC107423733 LOC107425989 LOC107426206 LOC107426997
LOC107427407 LOC107428023 LOC107428548 LOC107429275 LOC107429894 LOC107430409 LOC107430812 LOC107430902 LOC107431038 LOC107431071 LOC107431608 LOC107431610 LOC107431671 LOC107433181 LOC107433266 LOC107433670 LOC107433746 LOC107433786 LOC107434031 LOC107434666 LOC107434917 LOC107434918

Targets with a motif in a conserved element (134):
LOC107403721, LOC107403741, LOC107403743, LOC107404119, LOC107404473, LOC107404538, LOC107404717, LOC107405110, LOC107405310, LOC107405398, LOC107405536, LOC107405570, LOC107405607, LOC107405618, LOC107406355, LOC107406782, LOC107407166, LOC107407203, LOC107407746, LOC107407989, LOC107408802, LOC107409492, LOC107411103, LOC107411118, LOC107411364,
LOC107411911, LOC107412774, LOC107412833, LOC107412855, LOC107412857, LOC107413096, LOC107413532, LOC107413533, LOC107413969, LOC107414023, LOC107414024, LOC107414045, LOC107414108, LOC107414717, LOC107414953, LOC107415149, LOC107415992, LOC107416285, LOC107417170, LOC107417370, LOC107417687, LOC107418022, LOC107418041, LOC107418172, LOC107418190,
LOC107418365, LOC107419698, LOC107419934, LOC107419936, LOC107419981, LOC107420000, LOC107420228, LOC107420289, LOC107420462, LOC107420489, LOC107420499, LOC107420521, LOC107420720, LOC107420964, LOC107421007, LOC107421030, LOC107421172, LOC107421189, LOC107421570, LOC107421975, LOC107422145, LOC107422232, LOC107422664, LOC107422879, LOC107423233,
LOC107423398, LOC107423741, LOC107423909, LOC107424237, LOC107424288, LOC107424450, LOC107424796, LOC107424811, LOC107424930, LOC107425001, LOC107425035, LOC107425168, LOC107425537, LOC107425705, LOC107425903, LOC107426109, LOC107426146, LOC107426162, LOC107426267, LOC107426414, LOC107426548, LOC107426553, LOC107426740, LOC107427085, LOC107427320,
LOC107427561, LOC107428606, LOC107428678, LOC107428943, LOC107428978, LOC107429033, LOC107429115, LOC107429707, LOC107429935, LOC107430006, LOC107430094, LOC107430252, LOC107430387, LOC107430609, LOC107430642, LOC107430937, LOC107430992, LOC107430993, LOC107431019, LOC107431775, LOC107432186, LOC107432301, LOC107432343, LOC107432959, LOC107433202,
LOC107433593, LOC107433738, LOC107434185, LOC107434250, LOC107434385, LOC107434386, LOC107435098, LOC107435968, TRNAI-GAU
